# Polyketide sugar unit biosynthesis - Sphingomonas melonis
KEGG pathway smy00523
Organism: Sphingomonas melonis (Prokaryotes > Bacteria > Alphaproteobacteria > Sphingomonas)
Derived from the reference map by orthology, which does not show that the pathway is active here.
Class: Metabolism > Metabolism of terpenoids and polyketides

[dTDP-L-Rha biosynthesis, Glc-1P => dTDP-L-Rha (module M00793, partly present)]
1) D-Glucose 1-phosphate => dTDP-glucose. dTTP + D-Glucose 1-phosphate <=> Diphosphate + dTDP-glucose (R02328, EC 2.7.7.24). Catalysed by glucose-1-phosphate thymidylyltransferase: BJP26_13690.
2) dTDP-glucose => dTDP-4-oxo-6-deoxy-D-glucose. dTDP-glucose <=> dTDP-4-oxo-6-deoxy-D-glucose + H2O (R06513, EC 4.2.1.46). Catalysed by dTDP-glucose 4,6-dehydratase: BJP26_13685.
3) dTDP-4-oxo-6-deoxy-D-glucose => dTDP-4-dehydro-beta-L-rhamnose. Reaction R06514. No gene is listed for this step.
4) dTDP-4-dehydro-beta-L-rhamnose => dTDP-L-rhamnose. Reaction R02777. No gene is listed for this step.
